TRNA-queuosine biosynthesis in Oricola cellulosilytica

Class: tRNA modification. Proteins placed by automatic annotation (unreviewed entries).

Member: preQ1 synthase (EC 1.7.1.13). Genes: queF (E0D97_09520, A0A4R0PD13)
  7-aminomethyl-7-carbaguanine + 2 NADP(+) = 7-cyano-7-carbaguanine + 2 NADPH + 3 H(+) [RHEA:13409]
Member: tRNA-guanosine(34) preQ1 transglycosylase (EC 2.4.2.29). Genes: tgt (E0D97_14055, A0A4V2MNK0)
  7-aminomethyl-7-carbaguanine + guanosine(34) in tRNA = 7-aminomethyl-7-carbaguanosine(34) in tRNA + guanine [RHEA:24104]
Member: S-adenosylmethionine:tRNA ribosyltransferase-isomerase (EC 2.4.99.17). Genes: queA (E0D97_14050, A0A4R0P8F7)
  7-aminomethyl-7-carbaguanosine(34) in tRNA + S-adenosyl-L-methionine = epoxyqueuosine(34) in tRNA + adenine + L-methionine + 2 H(+) [RHEA:32155]
Member: epoxyqueuosine reductase (EC 1.17.99.6). Genes: queG (E0D97_01320, A0A4R0PG94)
  epoxyqueuosine(34) in tRNA + AH2 = queuosine(34) in tRNA + A + H2O [RHEA:32159]
